farnesylcysteine salvage pathway

Organism: Zea mays CML322
Source: MaizeGDB_E2P2_CML322 E2P2 pathway table (computationally predicted pathway/genome database)

Steps:
1. S-(2E,6E)-farnesyl-L-cysteine + dioxygen + H2O => (2E,6E)-farnesal + L-cysteine + hydrogen peroxide (EC 1.8.3.6; RXN-11623)
   no enzyme is linked to this step in the database
2. (2E,6E)-farnesal + NADPH + H+ => (2E,6E)-farnesol + NADP+ (EC 1.1.1.216; FARNESOL-DEHYDROGENASE-RXN)
   no enzyme is linked to this step in the database
3. CTP + (2E,6E)-farnesol => CDP + (2E,6E)-farnesyl phosphate + H+ (EC 2.7.1.216; RXN-11625)
   enzyme: farnesol kinase, encoded by Zm00025ab130050, Zm00025ab202530, Zm00025ab382210
4. (2E,6E)-farnesyl phosphate + CTP => (2E,6E)-farnesyl diphosphate + CDP (EC 2.7.4.32; RXN-11626)
   no enzyme is linked to this step in the database

Genes (3): Zm00025ab130050, Zm00025ab202530, Zm00025ab382210

Identifier: PWY-6577
Synonyms: farnesylcysteine detoxification pathway; (E,E)-farnesyl diphosphate biosynthesis II; all trans-farnesyl diphosphate biosynthesis II; farnesylcysteine from farnesylated protein salvage pathway
Pathway class: All-Trans-Farnesyl-PP-Biosynthesis; Detoxification
Evidence in the reference record: computational

Summary (from the reference record of this pathway):
Protein prenylation is an important regulatory modification that can often affect the ability of proteins to interact with membranes or other proteins. Through a series of successive reactions, prenylated proteins typically end up with a C-terminal cysteine residue bearing a farnesylcysteine or geranylgeranylcysteine methyl ester. Therefore, during the process of prenylated protein degradation, S-(2E,6E)-farnesyl-L-cysteine or all-trans-geranylgeranylcysteine are typically released [PMID 17425716, 19969520]. The pathway depicted here shows a way that these isoprenylcysteine compounds can be recycled for further use in the cell while preventing the accumulation of potentially dangerous substances. For instance, free S-(2E,6E)-farnesyl-L-cysteine can cause problems for cells by acting as a competitive inhibitor of regulatory isoprenylcysteine methyltransferases (ICMTs) that modify prenylated proteins [PMID 19969520]. And, 2-trans,-6-trans-farnesol can be toxic at high levels [PMID 10938345]. Meanwhile, (2E,6E)-farnesyl diphosphate is an important compound used for protein prenylation, sterol biosynthesis, and sesquiterpene biosynthesis [PMID 10557276]. Although this pathway has been hypothesized to occur in Arabidopsis thaliana col and other important enzymatic activities associated with the pathway have been detected in Nicotiana tabacum and Ipomoea batatas, there is no direct evidence for all of the enzymes present in the pathway in any one species. It is also unclear what other species this pathway is likely to exist in. Given the widespread occurence of prenylated proteins and biosynthetic pathways that utilize (2E,6E)-farnesyl diphosphate in the plant kingdom, numerous plant species may use this pathway. However, there are alternative mechanisms for metabolizing S-(2E,6E)-farnesyl-L-cysteine and farnesylcysteine methyl esters that depend on the activity of flavin-dependent monooxygenases or cysteine Β-lyases shown to exist in pigs and rats [PMID 8199308, 2318851] which may also exist in some plants. Yeast also certainly generate farnesylated proteins [PMID 1917931], but the fate of S-(2E,6E)-farnesyl-L-cysteine and farnesylcysteine methyl esters in fungi is unknown. Currently, there is no evidence for the existence of this pathway in prokaryotes. Interestingly, blocks in early steps in this pathway can affect biological processes that depend on protein prenylation. For instance, abscisic acid (ABA)-mediated signaling in Arabidopsis thaliana col involves the targeted methylation of the farnesylcysteine residue on prenylated proteins via isoprenylcysteine methyltransferases (ICMTs). Normal ABA signaling is disrupted when mutants with lowered farnesylcysteine lyase activity have elevated levels of free S-(2E,6E)-farnesyl-L-cysteine that acts as a competitive inhibitor of ICMTs [PMID 17425716, 19969520].
